Organism: Physcomitrium patens
Source: MapMan bin assignment (PLAZA 5.0)

Genes assigned to this bin (1):
- LOC112282081 (CMP-sialic acid transporter 1)

MapMan bin: Solute transport > carrier-mediated transport > DMT superfamily > NST-TPT group > nucleotide sugar transporter (CSTLP)
Identifier: 24.2.1.1.7
Parent bin: Solute transport > carrier-mediated transport > DMT superfamily > NST-TPT group
